Phospholipid metabolism in Methylophaga lonarensis MPL

Class: Lipid metabolism. Proteins placed by automatic annotation (unreviewed entries).

Member: acyl phosphate:glycerol-3-phosphate acyltransferase (EC 2.3.1.275). Genes: plsY (MPL1_01836, M7PU57)
  an acyl phosphate + sn-glycerol 3-phosphate = a 1-acyl-sn-glycero-3-phosphate + phosphate [RHEA:34075]
Member: phosphate acyltransferase (EC 2.3.1.274). Genes: plsX (MPL1_07817, M7P0D0)
  a fatty acyl-[ACP] + phosphate = an acyl phosphate + holo-[ACP] [RHEA:42292]
